A KEGG organism pathway
Organism: Nocardiopsis exhalans (Prokaryotes > Bacteria > Actinomycetota > Nocardiopsis)
The steps and any description are KEGG's general ones. This genome's genes are matched to them by orthology.

Reactions
OPC8-CoA => trans-2-Enoyl-OPC8-CoA. OPC8-CoA + FAD <=> trans-2-Enoyl-OPC8-CoA + FADH2 (R07888, EC 1.3.3.6). Catalysed by acyl-CoA oxidase: NE857_23975.
3-Oxo-OPC8-CoA => OPC6-CoA. OPC6-CoA + Acetyl-CoA <=> CoA + 3-Oxo-OPC8-CoA (R07891, EC 2.3.1.16). Catalysed by acetyl-CoA acyltransferase: NE857_20405, NE857_23455, NE857_30440.
OPC6-CoA => trans-2-Enoyl-OPC6-CoA. OPC6-CoA + FAD <=> trans-2-Enoyl-OPC6-CoA + FADH2 (R07892, EC 1.3.3.6). Catalysed by acyl-CoA oxidase: NE857_23975.
3-Oxo-OPC6-CoA => OPC4-CoA. OPC4-CoA + Acetyl-CoA <=> CoA + 3-Oxo-OPC6-CoA (R07895, EC 2.3.1.16). Catalysed by acetyl-CoA acyltransferase: NE857_20405, NE857_23455, NE857_30440.
OPC4-CoA => trans-2-Enoyl-OPC4-CoA. OPC4-CoA + FAD <=> trans-2-Enoyl-OPC4-CoA + FADH2 (R07896, EC 1.3.3.6). Catalysed by acyl-CoA oxidase: NE857_23975.
3-Oxo-OPC4-CoA => (+)-7-Isojasmonic acid CoA. (+)-7-Isojasmonic acid CoA + Acetyl-CoA <=> CoA + 3-Oxo-OPC4-CoA (R07899, EC 2.3.1.16). Catalysed by acetyl-CoA acyltransferase: NE857_20405, NE857_23455, NE857_30440.

This pathway is alpha-Linolenic acid metabolism - Nocardiopsis exhalans.
KEGG pathway nex00592
Class: Metabolism > Lipid metabolism
